A KEGG organism pathway
Organism: Candidatus Sulfidibacterium hydrothermale (Prokaryotes > Bacteria > Bacteroidota > Sulfidibacterium)
Projected from a reference pathway through KEGG orthologs, so not all of it need apply to this organism.

[Reaction sequence 1]
1) Octanoyl-[acp] => [Lipoyl-carrier protein E2]-N6-octanoyl-L-lysine. Octanoyl-[acp] + Lipoyl-carrier protein E2 <=> [Lipoyl-carrier protein E2]-N6-octanoyl-L-lysine + Acyl-carrier protein (R12427, EC 2.3.1.181). Catalysed by lipoyl(octanoyl) transferase: lipB (LA303_00945).
2) [Lipoyl-carrier protein E2]-N6-octanoyl-L-lysine => Enzyme N6-(dihydrolipoyl)lysine. [Lipoyl-carrier protein E2]-N6-octanoyl-L-lysine + [Fe-S] cluster scaffold protein carrying a [4Fe-4S]2+ cluster + 2 S-Adenosyl-L-methionine + 2 Reduced [2Fe-2S] ferredoxin + 8 H+ <=> Enzyme N6-(dihydrolipoyl)lysine + [Fe-S] cluster scaffold protein + 2 Hydrogen sulfide + 4 Fe2+ + 2 L-Methionine + 2 5'-Deoxyadenosine + 2 Oxidized [2Fe-2S] ferredoxin (R12423, EC 2.8.1.8). Catalysed by lipoyl synthase: lipA (LA303_00950).
3) From the substrate of step 1: Octanoyl-[acp] => [Glycine cleavage system H]-N6-octanoyl-L-lysine. Octanoyl-[acp] + Glycine cleavage system H <=> [Glycine cleavage system H]-N6-octanoyl-L-lysine + Acyl-carrier protein (R12428, EC 2.3.1.181). Catalysed by lipoyl(octanoyl) transferase: lipB.
4) [Glycine cleavage system H]-N6-octanoyl-L-lysine => Dihydrolipoylprotein. [Glycine cleavage system H]-N6-octanoyl-L-lysine + [Fe-S] cluster scaffold protein carrying a [4Fe-4S]2+ cluster + 2 S-Adenosyl-L-methionine + 2 Reduced [2Fe-2S] ferredoxin + 8 H+ <=> Dihydrolipoylprotein + [Fe-S] cluster scaffold protein + 2 Hydrogen sulfide + 4 Fe2+ + 2 L-Methionine + 2 5'-Deoxyadenosine + 2 Oxidized [2Fe-2S] ferredoxin (R12424, EC 2.8.1.8). Catalysed by lipoyl synthase: lipA.

[Reaction sequence 2]
1) Glycine + Lipoylprotein <=> [Protein]-S8-aminomethyldihydrolipoyllysine + CO2 (R03425, EC 1.4.4.2). Catalysed by glycine cleavage system P protein (glycine dehydrogenase): gcvP (LA303_04855).
2) [Protein]-S8-aminomethyldihydrolipoyllysine + Tetrahydrofolate <=> Dihydrolipoylprotein + 5,10-Methylenetetrahydrofolate + Ammonia (R04125, EC 2.1.2.10). Catalysed by glycine cleavage system T protein (aminomethyltransferase): gcvT (LA303_08430).
3) Dihydrolipoylprotein <=> Lipoylprotein. Dihydrolipoylprotein + NAD+ <=> Lipoylprotein + NADH + H+ (R03815, EC 1.8.1.4). Catalysed by dihydrolipoyl dehydrogenase: lpdA (LA303_06250).
4) From the substrate of step 2: Glycine + Tetrahydrofolate => Ammonia + 5,10-Methylenetetrahydrofolate. Glycine + Tetrahydrofolate + NAD+ <=> 5,10-Methylenetetrahydrofolate + Ammonia + CO2 + NADH + H+ (R01221, EC 1.4.1.27). Catalysed by glycine cleavage system P protein (glycine dehydrogenase): gcvP; dihydrolipoyl dehydrogenase: lpdA; glycine cleavage system T protein (aminomethyltransferase): gcvT; glycine cleavage system H protein: gcvH (LA303_02745).

[Further reactions]
Enzyme N6-(dihydrolipoyl)lysine <=> Enzyme N6-(lipoyl)lysine. Enzyme N6-(dihydrolipoyl)lysine + NAD+ <=> Enzyme N6-(lipoyl)lysine + NADH + H+ (R07618, EC 1.8.1.4). Catalysed by dihydrolipoyl dehydrogenase: lpdA.
2-Oxoglutarate + Thiamin diphosphate => 3-Carboxy-1-hydroxypropyl-ThPP. 2-Oxoglutarate + Thiamin diphosphate <=> 3-Carboxy-1-hydroxypropyl-ThPP + CO2 (R00621, EC 1.2.4.2). Catalysed by 2-oxoglutarate dehydrogenase E1 component: LA303_11855.
3-Carboxy-1-hydroxypropyl-ThPP + Enzyme N6-(lipoyl)lysine <=> [Dihydrolipoyllysine-residue succinyltransferase] S-succinyldihydrolipoyllysine + Thiamin diphosphate (R03316, EC 1.2.4.2). Catalysed by 2-oxoglutarate dehydrogenase E1 component: LA303_11855.
[Dihydrolipoyllysine-residue succinyltransferase] S-glutaryldihydrolipoyllysine => Enzyme N6-(dihydrolipoyl)lysine + Glutaryl-CoA. Glutaryl-CoA + Enzyme N6-(dihydrolipoyl)lysine <=> CoA + [Dihydrolipoyllysine-residue succinyltransferase] S-glutaryldihydrolipoyllysine (R02571, EC 2.3.1.61). Catalysed by 2-oxoglutarate dehydrogenase E2 component (dihydrolipoamide succinyltransferase): LA303_05775, odhB (LA303_11850).
[Dihydrolipoyllysine-residue succinyltransferase] S-succinyldihydrolipoyllysine => Succinyl-CoA + Enzyme N6-(dihydrolipoyl)lysine. Succinyl-CoA + Enzyme N6-(dihydrolipoyl)lysine <=> CoA + [Dihydrolipoyllysine-residue succinyltransferase] S-succinyldihydrolipoyllysine (R02570, EC 2.3.1.61). Catalysed by 2-oxoglutarate dehydrogenase E2 component (dihydrolipoamide succinyltransferase): LA303_05775, odhB.
(R)-Lipoate => Lipoyl-AMP. ATP + (R)-Lipoate <=> Diphosphate + Lipoyl-AMP (R07770, EC 6.3.1.20). Catalysed by lipoate---protein ligase: LA303_04535.
Octanoic acid => [Lipoyl-carrier protein E2]-N6-octanoyl-L-lysine. ATP + Octanoic acid + Lipoyl-carrier protein E2 <=> [Lipoyl-carrier protein E2]-N6-octanoyl-L-lysine + AMP + Diphosphate (R12429, EC 6.3.1.20). Catalysed by lipoate---protein ligase: LA303_04535.
(R)-Lipoate => Lipoylprotein. ATP + (R)-Lipoate + Glycine cleavage system H <=> Lipoylprotein + AMP + Diphosphate (R12433, EC 6.3.1.20). Catalysed by lipoate---protein ligase: LA303_04535.
Dihydrolipoate => Dihydrolipoyl-AMP. ATP + Dihydrolipoate <=> Dihydrolipoyl-AMP + Diphosphate (R12434). Catalysed by lipoate---protein ligase: LA303_04535.
(R)-Lipoate => Enzyme N6-(lipoyl)lysine. ATP + (R)-Lipoate + Lipoyl-carrier protein E2 <=> Enzyme N6-(lipoyl)lysine + AMP + Diphosphate (R12449, EC 6.3.1.20). Catalysed by lipoate---protein ligase: LA303_04535.

Name of this pathway: Lipoic acid metabolism - Candidatus Sulfidibacterium hydrothermale
KEGG pathway shyr00785
Class: Metabolism > Metabolism of cofactors and vitamins

[Modules complete in this genome]
Glycine cleavage system (M00621)
Pyruvate oxidation, pyruvate => acetyl-CoA (M00307)
Lipoic acid biosynthesis, plants and bacteria, octanoyl-ACP => dihydrolipoyl-E2/H (M00881)
